Organism: Chlamydomonas reinhardtii
Source: MapMan bin assignment (PLAZA 5.0)

Genes assigned to this bin (1):
- CHLRE_12g533550v5 (uncharacterized protein)

MapMan bin: Cellular respiration > glycolysis > cytosolic glycolysis > pyruvate kinase
Identifier: 2.1.1.8
Parent bin: Cellular respiration > glycolysis > cytosolic glycolysis
